Target: SFT2D3
Organism: Homo sapiens
Evidence: text mining, prediction, high-throughput screens or automatic expansion of pathway diagrams; not curated as such by hand
Identifier: Q587I9
Protein name: Vesicle transport protein SFT2C

Text-mined or predicted regulation:
Transcription factors without a cited paper, each regulates transcription of SFT2D3: CTCF, E2F4, ETS1, FOS, HNF4A, PRDM14, TFAP2C, VDR [PAZAR, DoRothEA confidence D]; KLF1, MBD1, TFDP1, TGIF2, THAP1 [ReMap, DoRothEA confidence D]

Intercellular roles and location: intracellular, transmembrane